Lyases: carbon-carbon lyases (EC 4.1) in the metabolic network rhea_BORBU of Borreliella burgdorferi (strain ATCC 35210 / DSM 4680 / CIP 102532 / B31) (Borrelia burgdorferi)

- phosphopantothenoylcysteine decarboxylase: CO2 + (R)-4'-phosphopantetheine <=> H(+) + N-[(R)-4-phosphopantothenoyl]-L-cysteine [generic compartment 1]. Genes: BB_0812. EC 4.1.1.36
- fructose-bisphosphate aldolase: beta-D-fructose 1,6-bisphosphate <=> D-glyceraldehyde 3-phosphate + dihydroxyacetone phosphate [generic compartment 1]. Genes: BB_0445. EC 4.1.2.13
